Pathway: Quorum sensing - Simonsiella muelleri
KEGG pathway smur02024
Organism: Simonsiella muelleri (Prokaryotes > Bacteria > Betaproteobacteria > Simonsiella)
Derived from the reference map by orthology, which does not show that the pathway is active here.
Class: Cellular Processes > Cellular community - prokaryotes

Interactions and regulation (reference wiring, genes placed by orthology)
- BWP33_02185 [qseC] activates BWP33_10990 [qseB] by phosphorylation.
- BWP33_07840 [luxS] is linked to R-THMF (relation type not given).

Genes
- BWP33_07840: S-ribosylhomocysteine lyase [K07173; EC 4.4.1.21]
- BWP33_01450: RNA-binding protein Hfq [K03666]
- BWP33_06210: anthranilate synthase component I [K01657; EC 4.1.3.27]
- BWP33_04545: glutamine amidotransferase [K01658; EC 4.1.3.27]
- BWP33_03005: 3-deoxy-7-phosphoheptulonate synthase [K01626; EC 2.5.1.54]
- BWP33_02185: two-component sensor histidine kinase [K07645; EC 2.7.13.3]
- BWP33_10990: two-component system response regulator QseB [K07666]
- BWP33_03440: hypothetical protein [K20276]
- BWP33_06780: long-chain fatty acid--CoA ligase [K01897; EC 6.2.1.3]
- BWP33_10925: transcriptional repressor [K09823]
- BWP33_00150: GTP cyclohydrolase II [K01497; EC 3.5.4.25]
- BWP33_09725: riboflavin biosynthesis protein RibD [K11752; EC 3.5.4.26, 1.1.1.193]
- BWP33_04275: multidrug transporter [K18139]
- BWP33_03635: membrane protein insertase YidC [K03217]
- BWP33_11405: preprotein translocase subunit SecE [K03073]
- BWP33_11645: preprotein translocase subunit SecY [K03076]
- BWP33_05890: preprotein translocase subunit YajC [K03210]
- BWP33_11740: preprotein translocase subunit SecA [K03070; EC 7.4.2.8]
- BWP33_02980: signal recognition particle-docking protein FtsY [K03110]
- BWP33_03380: protein-export chaperone SecB [K03071]
- BWP33_03920: signal recognition particle protein [K03106; EC 3.6.5.4]
